Organism: Streptomyces odorifer. Proteins placed by automatic annotation (unreviewed entries).

Sub-pathway: 2,5-dioxopentanoate from D-glucarate
Step 2 of 2: 5-dehydro-4-deoxyglucarate dehydratase (EC 4.2.1.41). Genes: kdgD (G6W59_09495, A0A7Y6C7N5)
  5-dehydro-4-deoxy-D-glucarate + H(+) = 2,5-dioxopentanoate + CO2 + H2O [RHEA:24608]

Pathway: D-glucarate degradation (carbohydrate acid metabolism) in Streptomyces odorifer.
